A KEGG organism pathway
Organism: Vibrio cyclitrophicus (Prokaryotes > Bacteria > other Gammaproteobacteria > Vibrio)
Projected from a reference pathway through KEGG orthologs, so not all of it need apply to this organism.

## Reaction sequence 1
1. Oxaloacetate => Phosphoenolpyruvate. ATP + Oxaloacetate <=> ADP + Phosphoenolpyruvate + CO2 (R00341, EC 4.1.1.49). Catalysed by phosphoenolpyruvate carboxykinase (ATP): pckA (FAZ90_14510).
2. Phosphoenolpyruvate <=> 2-Phospho-D-glycerate. 2-Phospho-D-glycerate <=> Phosphoenolpyruvate + H2O (R00658, EC 4.2.1.11). Catalysed by enolase 1/2/3: FAZ90_02420.
3. 2-Phospho-D-glycerate <=> 3-Phospho-D-glycerate (R01518, EC 5.4.2.12). Catalysed by 2,3-bisphosphoglycerate-independent phosphoglycerate mutase: gpmM (FAZ90_13840).
4. 3-Phospho-D-glycerate <=> 3-Phospho-D-glyceroyl phosphate. ATP + 3-Phospho-D-glycerate <=> ADP + 3-Phospho-D-glyceroyl phosphate (R01512, EC 2.7.2.3). Catalysed by phosphoglycerate kinase: FAZ90_02235.
5. 3-Phospho-D-glyceroyl phosphate <=> D-Glyceraldehyde 3-phosphate. D-Glyceraldehyde 3-phosphate + Orthophosphate + NAD+ <=> 3-Phospho-D-glyceroyl phosphate + NADH + H+ (R01061, EC 1.2.1.12). Catalysed by glyceraldehyde 3-phosphate dehydrogenase (phosphorylating): gap (FAZ90_04710), FAZ90_16240.
6. D-Glyceraldehyde 3-phosphate <=> Glycerone phosphate (R01015, EC 5.3.1.1). Catalysed by triosephosphate isomerase (TIM): tpiA (FAZ90_01075).
7. Glycerone phosphate + D-Glyceraldehyde 3-phosphate <=> D-Fructose 1,6-bisphosphate. D-Fructose 1,6-bisphosphate <=> Glycerone phosphate + D-Glyceraldehyde 3-phosphate (R01068, EC 4.1.2.13). Catalysed by fructose-bisphosphate aldolase, class II: fbaA (FAZ90_02240).
8. D-Fructose 1,6-bisphosphate => D-Fructose 6-phosphate. D-Fructose 1,6-bisphosphate + H2O <=> D-Fructose 6-phosphate + Orthophosphate (R00762, EC 3.1.3.11). Catalysed by fructose-1,6-bisphosphatase II: glpX (FAZ90_01100); fructose-1,6-bisphosphatase I: FAZ90_01745.

## Reaction sequence 2
1. Pyruvate + Thiamin diphosphate => 2-(alpha-Hydroxyethyl)thiamine diphosphate. Pyruvate + Thiamin diphosphate <=> 2-(alpha-Hydroxyethyl)thiamine diphosphate + CO2 (R00014, EC 1.2.4.1). Catalysed by pyruvate dehydrogenase E1 component: aceE (FAZ90_02810).
2. 2-(alpha-Hydroxyethyl)thiamine diphosphate + Enzyme N6-(lipoyl)lysine <=> [Dihydrolipoyllysine-residue acetyltransferase] S-acetyldihydrolipoyllysine + Thiamin diphosphate (R03270, EC 1.2.4.1). Catalysed by pyruvate dehydrogenase E1 component: aceE.
3. [Dihydrolipoyllysine-residue acetyltransferase] S-acetyldihydrolipoyllysine <=> Acetyl-CoA + Enzyme N6-(dihydrolipoyl)lysine. Acetyl-CoA + Enzyme N6-(dihydrolipoyl)lysine <=> CoA + [Dihydrolipoyllysine-residue acetyltransferase] S-acetyldihydrolipoyllysine (R02569, EC 2.3.1.12). Catalysed by pyruvate dehydrogenase E2 component (dihydrolipoyllysine-residue acetyltransferase): aceF (FAZ90_02815).
Alternative to steps 1-3: Pyruvate => Acetyl-CoA. Pyruvate + CoA + NAD+ <=> Acetyl-CoA + CO2 + NADH + H+ (R00209, EC 1.2.1.104). Catalysed by pyruvate dehydrogenase E1 component: aceE; dihydrolipoyl dehydrogenase: FAZ90_01225, lpdA (FAZ90_02820); pyruvate dehydrogenase E2 component (dihydrolipoyllysine-residue acetyltransferase): aceF.
4. Enzyme N6-(dihydrolipoyl)lysine <=> Enzyme N6-(lipoyl)lysine. Enzyme N6-(dihydrolipoyl)lysine + NAD+ <=> Enzyme N6-(lipoyl)lysine + NADH + H+ (R07618, EC 1.8.1.4). Catalysed by dihydrolipoyl dehydrogenase: FAZ90_01225, lpdA.

## Reaction sequence 3 (genes listed for only part of it)
1. alpha-D-Glucose => alpha-D-Glucose 6-phosphate. Reaction R01786 or R02189 or R09085. No gene is listed for this step.
2. alpha-D-Glucose 6-phosphate <=> D-Fructose 6-phosphate (R13199, EC 5.3.1.9). Catalysed by glucose-6-phosphate isomerase: FAZ90_13470.
3. D-Fructose 6-phosphate => D-Fructose 1,6-bisphosphate. ATP + D-Fructose 6-phosphate <=> ADP + D-Fructose 1,6-bisphosphate (R00756, EC 2.7.1.11). Catalysed by 6-phosphofructokinase 1: pfkA (FAZ90_01070).
4. D-Fructose 1,6-bisphosphate <=> Glycerone phosphate + D-Glyceraldehyde 3-phosphate. Reaction R01068 (fbaA), as in step 7 of reaction sequence 1.
5. Glycerone phosphate <=> D-Glyceraldehyde 3-phosphate. Reaction R01015 (tpiA), as in step 6 of reaction sequence 1.
6. D-Glyceraldehyde 3-phosphate <=> 3-Phospho-D-glyceroyl phosphate. Reaction R01061 (gap, FAZ90_16240), as in step 5 of reaction sequence 1.
7. 3-Phospho-D-glyceroyl phosphate <=> 3-Phospho-D-glycerate. Reaction R01512 (FAZ90_02235), as in step 4 of reaction sequence 1.
8. 3-Phospho-D-glycerate <=> 2-Phospho-D-glycerate. Reaction R01518 (gpmM), as in step 3 of reaction sequence 1.
9. 2-Phospho-D-glycerate <=> Phosphoenolpyruvate. Reaction R00658 (FAZ90_02420), as in step 2 of reaction sequence 1.
10. Phosphoenolpyruvate => Pyruvate. ATP + Pyruvate <=> ADP + Phosphoenolpyruvate (R00200, EC 2.7.1.40). Catalysed by pyruvate kinase: pyk (FAZ90_05200), pykF (FAZ90_12955).

## Further reactions
alpha-D-Glucose <=> beta-D-Glucose (R01602, EC 5.1.3.3). Catalysed by aldose 1-epimerase: galM (FAZ90_03465), FAZ90_17475.
alpha-D-Glucose 6-phosphate <=> beta-D-Glucose 6-phosphate (R02739, EC 5.1.3.15, 5.3.1.9). Catalysed by glucose-6-phosphate 1-epimerase: FAZ90_04705; glucose-6-phosphate isomerase: FAZ90_13470.
alpha-D-Glucose 6-phosphate <=> beta-D-Fructose 6-phosphate (R02740, EC 5.3.1.9). Catalysed by glucose-6-phosphate isomerase: FAZ90_13470.
Pyruvate <=> Phosphoenolpyruvate. ATP + Pyruvate + H2O <=> AMP + Phosphoenolpyruvate + Orthophosphate (R00199, EC 2.7.9.2). Catalysed by pyruvate, water dikinase: ppsA (FAZ90_16635).
Acetate => Acetyl-CoA. ATP + Acetate + CoA <=> AMP + Diphosphate + Acetyl-CoA (R00235, EC 6.2.1.1). Catalysed by acetyl-CoA synthetase: acs (FAZ90_00925).
Acetaldehyde <=> Acetate. Acetaldehyde + NADP+ + H2O <=> Acetate + NADPH + H+ (R00711, EC 1.2.1.-). Catalysed by aldehyde dehydrogenase: FAZ90_17140.
Ethanol <=> Acetaldehyde. Ethanol + NAD+ <=> Acetaldehyde + NADH + H+ (R00754, EC 1.1.1.1). Catalysed by S-(hydroxymethyl)glutathione dehydrogenase / alcohol dehydrogenase: FAZ90_17120; acetaldehyde dehydrogenase / alcohol dehydrogenase: adhE (FAZ90_04830); alcohol dehydrogenase: yiaY (FAZ90_15810).
D-Glucose 1-phosphate <=> alpha-D-Glucose 6-phosphate (R00959, EC 5.4.2.2). Catalysed by phosphoglucomutase: pgm (FAZ90_04325).
D-Glucose => alpha-D-Glucose 6-phosphate. Protein N(pi)-phospho-L-histidine + D-Glucose <=> Protein histidine + alpha-D-Glucose 6-phosphate (R02738, EC 2.7.1.199). Catalysed by sugar PTS system EIIA component: FAZ90_04120; glucose PTS system EIICB or EIICBA component: ptsG (FAZ90_05175).
Salicin => Salicin 6-phosphate. Protein N(pi)-phospho-L-histidine + Salicin <=> Protein histidine + Salicin 6-phosphate (R04394, EC 2.7.1.-). Catalysed by sugar PTS system EIIA component: FAZ90_04120.
Salicin 6-phosphate => beta-D-Glucose 6-phosphate. Salicin 6-phosphate + H2O <=> Salicyl alcohol + beta-D-Glucose 6-phosphate (R05134, EC 3.2.1.86). Catalysed by 6-phospho-beta-glucosidase: FAZ90_18750.
Arbutin => Arbutin 6-phosphate. Protein N(pi)-phospho-L-histidine + Arbutin <=> Protein histidine + Arbutin 6-phosphate (R05132, EC 2.7.1.-). Catalysed by sugar PTS system EIIA component: FAZ90_04120.
Arbutin 6-phosphate => beta-D-Glucose 6-phosphate. Arbutin 6-phosphate + H2O <=> Hydroquinone + beta-D-Glucose 6-phosphate (R05133, EC 3.2.1.86). Catalysed by 6-phospho-beta-glucosidase: FAZ90_18750.

Name of this pathway: Glycolysis / Gluconeogenesis - Vibrio cyclitrophicus
KEGG pathway vcc00010
Class: Metabolism > Carbohydrate metabolism

Glycolysis is the process of converting glucose into pyruvate and generating small amounts of ATP (energy) and NADH (reducing power). It is a central pathway that produces important precursor metabolites: six-carbon compounds of glucose-6P and fructose-6P and three-carbon compounds of glycerone-P, glyceraldehyde-3P, glycerate-3P, phosphoenolpyruvate, and pyruvate. Acetyl-CoA, another important precursor metabolite, is produced by oxidative decarboxylation of pyruvate. When the enzyme genes of this pathway are examined in completely sequenced genomes, the reaction steps of three-carbon compounds from glycerone-P to pyruvate form a conserved core module, which is found in almost all organisms and which sometimes contains operon structures in bacterial genomes. Gluconeogenesis is a synthesis pathway of glucose from noncarbohydrate precursors. It is essentially a reversal of glycolysis with minor variations of alternative paths.

## Modules complete in this genome
Glycolysis, core module involving three-carbon compounds (M00002)
Gluconeogenesis, oxaloacetate => fructose-6P (M00003)
Pyruvate oxidation, pyruvate => acetyl-CoA (M00307)
